phospholipases

Organism: Zea mays CML247
Source: MaizeGDB_E2P2_CML247 E2P2 pathway table (computationally predicted pathway/genome database)

Identifier: LIPASYN-PWY
Synonyms: phospholipase pathway
Pathway class: Fatty Acid and Lipid Degradation; Metabolic Clusters
Evidence in the reference record: computational

Summary (from the reference record of this pathway):
Phospholipases hydrolyze phospholipids, and are ubiquitous in all organisms. In plants, at least four types of phospholipases have been reported including phospholipase A1 (PLA1), phospholipase A2 (PLA2), phospholipase C (PLC), and phospholipase D (PLD). PLAs are directly implicated in the removal of unusual fatty acids from phospholipids for their integration into triacylglycerol. PLAs are also involved in plant signal transduction, such as responding to auxin stimulation of growth, pathogen and elicitor (reviewed in[PMID 15130548]). PLCs hydrolyze phosphotidylinositol 4,5-bisphosphate (PIP2) to inositol 1,4,5-triphosphate and diacylglycerol, and are thus important in secondary messenger pathways[PMID 11377433]. Broad physiological activities have been postulated for PLDs, including plant responses to abscisic acid, ethylene, wounding, pathogen elicitation, seed germination, water loss, and nodulation[PMID 11706190]. PLA1 and PLA2 specifically hydrolyze the sn-1 and sn-2 acyl ester bond of phospholipids, respectively. In addition to PLA, phospholipase B (PLB) sequentially removes both sn-1 and sn-2 acyl groups of phospholipids.

Reaction steps:
1. a 1-phosphatidyl-1D-myo-inositol 4,5-bisphosphate + H2O => a 1,2-diacyl-sn-glycerol + D-myo-inositol (1,4,5)-trisphosphate + H+ (EC 3.1.4.11; 3.1.4.11-RXN)
   enzyme: phosphoinositide phospholipase C, encoded by Zm00023ab014370, Zm00023ab115070, Zm00023ab235510, Zm00023ab235530, Zm00023ab404940
2. a phosphatidylcholine + H2O => phosphocholine + a 1,2-diacyl-sn-glycerol + H+ (EC 3.1.4.3; PHOSPHOLIPASE-C-RXN)
   enzyme: phospholipase C, encoded by Zm00023ab065190, Zm00023ab066940, Zm00023ab130360, Zm00023ab144670, Zm00023ab217340, Zm00023ab360670
3. a phosphatidylcholine + H2O => a 1-lysophosphatidylcholine + a fatty acid + H+ (EC 3.1.1.32; PHOSPHOLIPASE-A1-RXN)
   enzyme: phospholipase A1, encoded by Zm00023ab017580, Zm00023ab017860, Zm00023ab018360, Zm00023ab024520, Zm00023ab033010, Zm00023ab052810, Zm00023ab072870, Zm00023ab109440, Zm00023ab124760, Zm00023ab145770, Zm00023ab148470, Zm00023ab150440, Zm00023ab159390, Zm00023ab162610, Zm00023ab169850, Zm00023ab173850, Zm00023ab177600, Zm00023ab178760, Zm00023ab191670, Zm00023ab202170, Zm00023ab256700, Zm00023ab268200, Zm00023ab274640, Zm00023ab279960, Zm00023ab294180, Zm00023ab296520, Zm00023ab298060, Zm00023ab305130, Zm00023ab305140, Zm00023ab314580, Zm00023ab323530, Zm00023ab327890, Zm00023ab332420, Zm00023ab339660, Zm00023ab343550, Zm00023ab351440, Zm00023ab354390, Zm00023ab354400, Zm00023ab361490, Zm00023ab366620, Zm00023ab370230, Zm00023ab376520, Zm00023ab376550, Zm00023ab401740
4. a phosphatidylcholine + H2O => a 2-lysophosphatidylcholine + a fatty acid + H+ (EC 3.1.1.4; PHOSPHOLIPASE-A2-RXN)
   enzyme: phospholipase A2, encoded by Zm00023ab012060, Zm00023ab012480, Zm00023ab019770, Zm00023ab026040, Zm00023ab032870, Zm00023ab039610, Zm00023ab039620, Zm00023ab039630, Zm00023ab039640, Zm00023ab052550, Zm00023ab052570, Zm00023ab056440, Zm00023ab061770, Zm00023ab099490, Zm00023ab099500, Zm00023ab104190, Zm00023ab113860, Zm00023ab117810, Zm00023ab117890, Zm00023ab123520, Zm00023ab123530, Zm00023ab127750, Zm00023ab139860, Zm00023ab148580, Zm00023ab150440, Zm00023ab171070, Zm00023ab191670, Zm00023ab195960, Zm00023ab203220, Zm00023ab222570, Zm00023ab224790, Zm00023ab230770, Zm00023ab298060, Zm00023ab308310, Zm00023ab323530, Zm00023ab448060
5. a phosphatidylcholine + H2O => a phosphatidate + choline + H+ (EC 3.1.4.4; PHOSCHOL-RXN)
   enzyme: phospholipase D, encoded by Zm00023ab001770, Zm00023ab009180, Zm00023ab019690, Zm00023ab022240, Zm00023ab100190, Zm00023ab102740, Zm00023ab107090, Zm00023ab107130, Zm00023ab125960, Zm00023ab185050, Zm00023ab185060, Zm00023ab190180, Zm00023ab236810, Zm00023ab236820, Zm00023ab238700, Zm00023ab243350, Zm00023ab283610, Zm00023ab291850, Zm00023ab294580, Zm00023ab313450, Zm00023ab341310, Zm00023ab346820, Zm00023ab349970, Zm00023ab397020, Zm00023ab403130

Genes (112): Zm00023ab014370, Zm00023ab115070, Zm00023ab235510, Zm00023ab235530, Zm00023ab404940, Zm00023ab065190, Zm00023ab066940, Zm00023ab130360, Zm00023ab144670, Zm00023ab217340, Zm00023ab360670, Zm00023ab017580, Zm00023ab017860, Zm00023ab018360, Zm00023ab024520, Zm00023ab033010, Zm00023ab052810, Zm00023ab072870, Zm00023ab109440, Zm00023ab124760, Zm00023ab145770, Zm00023ab148470, Zm00023ab150440, Zm00023ab159390, Zm00023ab162610, Zm00023ab169850, Zm00023ab173850, Zm00023ab177600, Zm00023ab178760, Zm00023ab191670, Zm00023ab202170, Zm00023ab256700, Zm00023ab268200, Zm00023ab274640, Zm00023ab279960, Zm00023ab294180, Zm00023ab296520, Zm00023ab298060, Zm00023ab305130, Zm00023ab305140, Zm00023ab314580, Zm00023ab323530, Zm00023ab327890, Zm00023ab332420, Zm00023ab339660, Zm00023ab343550, Zm00023ab351440, Zm00023ab354390, Zm00023ab354400, Zm00023ab361490, Zm00023ab366620, Zm00023ab370230, Zm00023ab376520, Zm00023ab376550, Zm00023ab401740, Zm00023ab012060, Zm00023ab012480, Zm00023ab019770, Zm00023ab026040, Zm00023ab032870, Zm00023ab039610, Zm00023ab039620, Zm00023ab039630, Zm00023ab039640, Zm00023ab052550, Zm00023ab052570, Zm00023ab056440, Zm00023ab061770, Zm00023ab099490, Zm00023ab099500, Zm00023ab104190, Zm00023ab113860, Zm00023ab117810, Zm00023ab117890, Zm00023ab123520, Zm00023ab123530, Zm00023ab127750, Zm00023ab139860, Zm00023ab148580, Zm00023ab171070, Zm00023ab195960, Zm00023ab203220, Zm00023ab222570, Zm00023ab224790, Zm00023ab230770, Zm00023ab308310, Zm00023ab448060, Zm00023ab001770, Zm00023ab009180, Zm00023ab019690, Zm00023ab022240, Zm00023ab100190, Zm00023ab102740, Zm00023ab107090, Zm00023ab107130, Zm00023ab125960, Zm00023ab185050, Zm00023ab185060, Zm00023ab190180, Zm00023ab236810, Zm00023ab236820, Zm00023ab238700, Zm00023ab243350, Zm00023ab283610, Zm00023ab291850, Zm00023ab294580, Zm00023ab313450, Zm00023ab341310, Zm00023ab346820, Zm00023ab349970, Zm00023ab397020, Zm00023ab403130
